Riboflavin biosynthesis in Brucella cytisi

Class: Cofactor biosynthesis. Proteins placed by automatic annotation (unreviewed entries).

Sub-pathway: 2-hydroxy-3-oxobutyl phosphate from D-ribulose 5-phosphate
Step 1 of 1: 3,4-dihydroxy-2-butanone-4-phosphate synthase (EC 4.1.99.12). Genes: ribB (BLA27_20690, A0A1J6HF40)
  D-ribulose 5-phosphate = (2S)-2-hydroxy-3-oxobutyl phosphate + formate + H(+) [RHEA:18457]

Sub-pathway: 5-amino-6-(D-ribitylamino)uracil from GTP
Step 2 of 4: diaminohydroxyphosphoribosylaminopyrimidine deaminase (EC 3.5.4.26); 5-amino-6-(5-phosphoribosylamino)uracil reductase (EC 1.1.1.193). Genes: BLA27_11395 (A0A1J6I6T5)
  2,5-diamino-6-hydroxy-4-(5-phosphoribosylamino)-pyrimidine + H2O + H(+) = 5-amino-6-(5-phospho-D-ribosylamino)uracil + NH4(+) [RHEA:21868]
  5-amino-6-(5-phospho-D-ribitylamino)uracil + NADP(+) = 5-amino-6-(5-phospho-D-ribosylamino)uracil + NADPH + H(+) [RHEA:17845]

Sub-pathway: riboflavin from 2-hydroxy-3-oxobutyl phosphate and 5-amino-6-(D-ribitylamino)uracil
Step 1 of 2: 6,7-dimethyl-8-ribityllumazine synthase (EC 2.5.1.78). Genes: ribH (BLA27_11385, A0A1J6HKU3), ribH (BLA27_13300, A0A1J6I216)
  (2S)-2-hydroxy-3-oxobutyl phosphate + 5-amino-6-(D-ribitylamino)uracil = 6,7-dimethyl-8-(1-D-ribityl)lumazine + phosphate + 2 H2O + H(+) [RHEA:26152]
